Valine, leucine and isoleucine biosynthesis - Thalassomonas actiniarum
KEGG pathway tact00290
Organism: Thalassomonas actiniarum (Prokaryotes > Bacteria > other Gammaproteobacteria > Thalassomonas)
Derived from the reference map by orthology, which does not show that the pathway is active here.
Class: Metabolism > Amino acid metabolism

Valine/isoleucine biosynthesis, pyruvate => valine / 2-oxobutanoate => isoleucine (module M00019, complete in this genome):
1) Pyruvate => (S)-2-Acetolactate. (S)-2-Acetolactate + CO2 <=> 2 Pyruvate (R00226, EC 2.2.1.6). Catalysed by acetolactate synthase I/II/III large subunit: SG35_017715, SG35_027815, SG35_031840, SG35_011195, SG35_011315; acetolactate synthase I/III small subunit: ilvN (SG35_011190); acetolactate synthase II small subunit: ilvM (SG35_027810).
2) (S)-2-Acetolactate <=> 3-Hydroxy-3-methyl-2-oxobutanoic acid (R05071, EC 1.1.1.86). Catalysed by ketol-acid reductoisomerase: ilvC (SG35_027830).
3) 3-Hydroxy-3-methyl-2-oxobutanoic acid <=> (R)-2,3-Dihydroxy-3-methylbutanoate. (R)-2,3-Dihydroxy-3-methylbutanoate + NADP+ <=> 3-Hydroxy-3-methyl-2-oxobutanoic acid + NADPH + H+ (R04440, EC 1.1.1.86). Catalysed by ketol-acid reductoisomerase: ilvC.
- Alternative to steps 2-3: (S)-2-Acetolactate => (R)-2,3-Dihydroxy-3-methylbutanoate. (R)-2,3-Dihydroxy-3-methylbutanoate + NADP+ <=> (S)-2-Acetolactate + NADPH + H+ (R04439, EC 1.1.1.86). Catalysed by ketol-acid reductoisomerase: ilvC.
4) (R)-2,3-Dihydroxy-3-methylbutanoate => 3-Methyl-2-oxobutanoic acid. (R)-2,3-Dihydroxy-3-methylbutanoate <=> 3-Methyl-2-oxobutanoic acid + H2O (R04441, EC 4.2.1.9). Catalysed by dihydroxy-acid dehydratase: ilvD (SG35_027800).
5) 3-Methyl-2-oxobutanoic acid => L-Valine. L-Valine + 2-Oxoglutarate <=> 3-Methyl-2-oxobutanoic acid + L-Glutamate (R01214, EC 2.6.1.42). Catalysed by branched-chain amino acid aminotransferase: SG35_027805.
6) New starting compound: 2-Oxobutanoate => (S)-2-Aceto-2-hydroxybutanoate. Pyruvate + 2-Oxobutanoate <=> (S)-2-Aceto-2-hydroxybutanoate + CO2 (R08648, EC 2.2.1.6). Catalysed by acetolactate synthase I/II/III large subunit: SG35_017715, SG35_027815, SG35_031840, SG35_011195, SG35_011315; acetolactate synthase I/III small subunit: ilvN; acetolactate synthase II small subunit: ilvM.
7) (S)-2-Aceto-2-hydroxybutanoate <=> (R)-3-Hydroxy-3-methyl-2-oxopentanoate (R05069, EC 1.1.1.86). Catalysed by ketol-acid reductoisomerase: ilvC.
8) (R)-3-Hydroxy-3-methyl-2-oxopentanoate <=> (R)-2,3-Dihydroxy-3-methylpentanoate. (R)-2,3-Dihydroxy-3-methylpentanoate + NADP+ <=> (R)-3-Hydroxy-3-methyl-2-oxopentanoate + NADPH + H+ (R05068, EC 1.1.1.86). Catalysed by ketol-acid reductoisomerase: ilvC.
9) (R)-2,3-Dihydroxy-3-methylpentanoate => (S)-3-Methyl-2-oxopentanoic acid. (R)-2,3-Dihydroxy-3-methylpentanoate <=> (S)-3-Methyl-2-oxopentanoic acid + H2O (R05070, EC 4.2.1.9). Catalysed by dihydroxy-acid dehydratase: ilvD.
10) (S)-3-Methyl-2-oxopentanoic acid => L-Isoleucine. L-Isoleucine + 2-Oxoglutarate <=> (S)-3-Methyl-2-oxopentanoic acid + L-Glutamate (R02199, EC 2.6.1.42). Catalysed by branched-chain amino acid aminotransferase: SG35_027805.

Leucine biosynthesis, 2-oxoisovalerate => 2-oxoisocaproate (module M00432, complete in this genome):
1) 3-Methyl-2-oxobutanoic acid + Acetyl-CoA => alpha-Isopropylmalate. alpha-Isopropylmalate + CoA <=> Acetyl-CoA + 3-Methyl-2-oxobutanoic acid + H2O (R01213, EC 2.3.3.13). Catalysed by 2-isopropylmalate synthase: leuA (SG35_006125).
2) alpha-Isopropylmalate <=> (2R,3S)-3-Isopropylmalate. alpha-Isopropylmalate <=> 2-Isopropylmaleate + H2O (R03968, EC 4.2.1.33). Catalysed by 3-isopropylmalate/(R)-2-methylmalate dehydratase large subunit: leuC (SG35_006115); 3-isopropylmalate/(R)-2-methylmalate dehydratase small subunit: leuD (SG35_006110). Then: (2R,3S)-3-Isopropylmalate <=> 2-Isopropylmaleate + H2O (R04001, EC 4.2.1.33). Catalysed by 3-isopropylmalate/(R)-2-methylmalate dehydratase large subunit: leuC; 3-isopropylmalate/(R)-2-methylmalate dehydratase small subunit: leuD.
3) (2R,3S)-3-Isopropylmalate => 4-Methyl-2-oxopentanoate. (2R,3S)-3-Isopropylmalate + NAD+ <=> (2S)-2-Isopropyl-3-oxosuccinate + NADH + H+ (R04426, EC 1.1.1.85). Catalysed by 3-isopropylmalate dehydrogenase: leuB (SG35_006120). Then: 4-Methyl-2-oxopentanoate + CO2 <=> (2S)-2-Isopropyl-3-oxosuccinate (R01652). Non-enzymatic.

Isoleucine biosynthesis, pyruvate => 2-oxobutanoate (module M00535, partly present):
1) Pyruvate => (R)-2-Methylmalate. Reaction R07399. No gene is listed for this step.
2) (R)-2-Methylmalate => 2-Methylmaleate. (R)-2-Methylmalate <=> 2-Methylmaleate + H2O (R03896, EC 4.2.1.35). Catalysed by 3-isopropylmalate/(R)-2-methylmalate dehydratase large subunit: leuC; 3-isopropylmalate/(R)-2-methylmalate dehydratase small subunit: leuD.
3) 2-Methylmaleate => D-erythro-3-Methylmalate. 2-Methylmaleate + H2O <=> D-erythro-3-Methylmalate (R03898, EC 4.2.1.35). Catalysed by 3-isopropylmalate/(R)-2-methylmalate dehydratase large subunit: leuC; 3-isopropylmalate/(R)-2-methylmalate dehydratase small subunit: leuD.
4) D-erythro-3-Methylmalate => 2-Oxobutanoate. 2-Oxobutanoate + CO2 + NADH + H+ <=> D-erythro-3-Methylmalate + NAD+ (R00994, EC 1.1.1.85). Catalysed by 3-isopropylmalate dehydrogenase: leuB.

Further reactions:
- L-Threonine => 2-Oxobutanoate. L-Threonine <=> 2-Oxobutanoate + Ammonia (R00996, EC 4.3.1.19). Catalysed by threonine dehydratase: SG35_017780, ilvA (SG35_027795).
- 3-Methyl-2-oxobutanoic acid => L-Valine. L-Valine + H2O + NAD+ <=> 3-Methyl-2-oxobutanoic acid + Ammonia + NADH + H+ (R01434, EC 1.4.1.9). Catalysed by leucine dehydrogenase: SG35_014945.
- (S)-3-Methyl-2-oxopentanoic acid => L-Isoleucine. L-Isoleucine + NAD+ + H2O <=> (S)-3-Methyl-2-oxopentanoic acid + Ammonia + NADH + H+ (R02196, EC 1.4.1.9). Catalysed by leucine dehydrogenase: SG35_014945.
- L-Leucine <=> 4-Methyl-2-oxopentanoate. L-Leucine + H2O + NAD+ <=> 4-Methyl-2-oxopentanoate + Ammonia + NADH + H+ (R01088, EC 1.4.1.9). Catalysed by leucine dehydrogenase: SG35_014945.
- L-Leucine <=> 4-Methyl-2-oxopentanoate. L-Leucine + 2-Oxoglutarate <=> 4-Methyl-2-oxopentanoate + L-Glutamate (R01090, EC 2.6.1.42). Catalysed by branched-chain amino acid aminotransferase: SG35_027805.

Modules complete in this genome:
- Valine/isoleucine biosynthesis, pyruvate => valine / 2-oxobutanoate => isoleucine (M00019)
- Isoleucine biosynthesis, threonine => 2-oxobutanoate => isoleucine (M00570)
- Leucine biosynthesis, 2-oxoisovalerate => 2-oxoisocaproate (M00432)
